Acetyl-CoA biosynthesis in Monascus purpureus

Class: Metabolic intermediate biosynthesis. Proteins placed by automatic annotation (unreviewed entries).

Sub-pathway: acetyl-CoA from acetate
Step 1 of 2: acetate kinase (EC 2.7.2.1). Genes: MPDQ_001346 (A0A507QMX6)
  acetate + ATP = acetyl phosphate + ADP [RHEA:11352]
